Organism: Amazona collaria. Proteins placed by automatic annotation (unreviewed entries).

Sub-pathway: N-acetyl-alpha-D-glucosamine 1-phosphate from alpha-D-glucosamine 6-phosphate (route I)
Step 1 of 2: glucosamine-phosphate N-acetyltransferase (EC 2.3.1.4). Genes: ENSACOG00000010105.1 (A0A8B9FZI4)
  D-glucosamine 6-phosphate + acetyl-CoA = N-acetyl-D-glucosamine 6-phosphate + CoA + H(+) [RHEA:10292]
Step 2 of 2: phosphoacetylglucosamine mutase (EC 5.4.2.3). Genes: ENSACOG00000000618.1 (A0A8B9IRJ7)
  N-acetyl-alpha-D-glucosamine 1-phosphate = N-acetyl-D-glucosamine 6-phosphate [RHEA:23804]

Sub-pathway: alpha-D-glucosamine 6-phosphate from D-fructose 6-phosphate
Step 1 of 1: glutamine--fructose-6-phosphate transaminase (isomerizing) (EC 2.6.1.16). Genes: ENSACOG00000006513.1 (A0A8B9IVL9)
  D-fructose 6-phosphate + L-glutamine = D-glucosamine 6-phosphate + L-glutamate [RHEA:13237]

Pathway: UDP-N-acetyl-alpha-D-glucosamine biosynthesis (nucleotide-sugar biosynthesis) in Amazona collaria.
